EMBL GEMs Thalassospira australica NP3b2: TCA cycle
Organism: Thalassospira australica NP3b2
4 reactions and 5 genes.
The model file names no subsystems; reactions are grouped by the subsystem or pathway that their identifiers have in BiGG, VMH, KEGG or MetaCyc, so a group may be only a fragment of its pathway.

- Fumarate + Menaquinol 6 → Succinate + Menaquinone 6 in the cytosol. FRD5 (EC 1.3.99.1), no gene assigned.
- ATP + Bicarbonate + Pyruvate → ADP + H+ + Oxaloacetate + Phosphate in the cytosol. Pyruvate carboxylase (EC 6.4.1.1), encoded by WP_033067887.1.
- NAD+ + Dihydrolipoamide → H+ + NADH + Lipoamide in the cytosol. Pyruvate dehydrogenase (dihydrolipoamide dehydrogenase) reversible (EC 1.8.1.4), encoded by WP_033068016.1 or WP_033069763.1 or WP_033070043.1.
- 2-Oxoglutarate + H+ + Lipoamide ⇌ CO2 + S Succinyldihydrolipoamide in the cytosol. Oxoglutarate dehydrogenase (lipoamide) (EC 1.2.4.2), encoded by WP_033068018.1.

Genes: WP_033068018.1, WP_033067887.1, WP_033068016.1, WP_033069763.1, WP_033070043.1